Phosphatidylglycerol biosynthesis in Streptococcus troglodytae

Class: Phospholipid metabolism. Proteins placed by automatic annotation (unreviewed entries).

Sub-pathway: phosphatidylglycerol from CDP-diacylglycerol
Step 1 of 2: CDP-diacylglycerol--glycerol-3-phosphate 1-phosphatidyltransferase (EC 2.7.8.5). Genes: pgsA (SRT_20650, A0A1L7LMD9)
  a CDP-1,2-diacyl-sn-glycerol + sn-glycerol 3-phosphate = a 1,2-diacyl-sn-glycero-3-phospho-(1'-sn-glycero-3'-phosphate) + CMP + H(+) [RHEA:12593]
